Fcrl5
Organism: Rattus norvegicus (translated from human by orthology)
Identifier: A0A8I6AFK1

Regulation collected from pathway and interaction resources:
1. Marchf9 inhibits Fcrl5 [SIGNOR; PMID 19457934]
2. E2f4 regulates transcription of Fcrl5 [HTRIdb; PMID 17531812]